Organism: Aminomonas paucivorans DSM 12260, genome GCF_000165795.1 (Synergistota); 13 of 21 orthologous groups of one pathway present.

- SUI1, Translation initiation factor 1 (eIF-1/SUI1) (COG0023): APAU_RS00920 (WP_006299768.1, 135 aa)
- TufA, Translation elongation factor EF-Tu, a GTPase (COG0050): APAU_RS08315 (WP_006301283.1, 397 aa)
- Pth, Peptidyl-tRNA hydrolase (COG0193; EC 3.1.1.29): APAU_RS06410 (WP_006300912.1, 204 aa)
- PrfA, Protein chain release factor RF1 (COG0216): APAU_RS06265 (WP_006300885.1, 357 aa)
- Efp, Translation elongation factor P (EF-P)/translation initiation factor 5A (eIF-5A) (COG0231): APAU_RS06610 (WP_006300944.1, 190 aa)
- Tsf, Translation elongation factor EF-Ts (COG0264): APAU_RS05770 (WP_006300789.1, 197 aa)
- InfC, Translation initiation factor IF-3 (COG0290): APAU_RS05635 (WP_006300764.1, 229 aa)
- InfA, Translation initiation factor IF-1 (COG0361): APAU_RS08185 (WP_006301255.1, 72 aa)
- FusA, Translation elongation factor EF-G, a GTPase (COG0480): APAU_RS07945 (WP_006301199.1, 697 aa), APAU_RS08320 (WP_006301284.1, 687 aa), APAU_RS08905 (WP_006301404.1, 654 aa)
- InfB, Translation initiation factor IF-2, a GTPase (COG0532): APAU_RS06870 (WP_040344966.1, 677 aa)
- PrfB, Protein chain release factor PrfB (COG1186): APAU_RS06225 (WP_006300877.1, 374 aa)
- eRF1, Peptide chain release factor 1 (eRF1) (COG1503): APAU_RS08580 (WP_040345932.1, 372 aa)
- SelB, Selenocysteine-specific translation elongation factor SelB (COG3276): APAU_RS05960 (WP_006300827.1, 644 aa)
Not found in this genome: SUI2 (COG1093), GCD2 (COG1184), GCD7 (COG1601), TIF6 (COG1976), EFB1 (COG2092), PrfC (COG4108), TEF1 (COG5256), GCD11 (COG5257)

Pathway or system: Translation factors.
